Pathway: Lysine biosynthesis - Paenibacillus graminis
KEGG pathway pgm00300
Organism: Paenibacillus graminis (Prokaryotes > Bacteria > Bacilli > Paenibacillus)
Projected from a reference pathway through KEGG orthologs, so not all of it need apply to this organism.
Class: Metabolism > Amino acid metabolism

Lysine biosynthesis, DAP aminotransferase pathway, aspartate => lysine (module M00527, complete in this genome)
Step 1: L-Aspartate => 4-Phospho-L-aspartate. ATP + L-Aspartate <=> ADP + 4-Phospho-L-aspartate (R00480, EC 2.7.2.4). Catalysed by aspartate kinase: PGRAT_18330, PGRAT_21850.
Step 2: 4-Phospho-L-aspartate => L-Aspartate 4-semialdehyde. L-Aspartate 4-semialdehyde + Orthophosphate + NADP+ <=> 4-Phospho-L-aspartate + NADPH + H+ (R02291, EC 1.2.1.11). Catalysed by aspartate-semialdehyde dehydrogenase: PGRAT_13970.
Step 3: L-Aspartate 4-semialdehyde => (2S,4S)-4-Hydroxy-2,3,4,5-tetrahydrodipicolinate. L-Aspartate 4-semialdehyde + Pyruvate <=> (2S,4S)-4-Hydroxy-2,3,4,5-tetrahydrodipicolinate + H2O (R10147, EC 4.3.3.7). Catalysed by 4-hydroxy-tetrahydrodipicolinate synthase: PGRAT_18190, PGRAT_18325.
Step 4: (2S,4S)-4-Hydroxy-2,3,4,5-tetrahydrodipicolinate => 2,3,4,5-Tetrahydrodipicolinate. 2,3,4,5-Tetrahydrodipicolinate + NAD+ + H2O <=> (2S,4S)-4-Hydroxy-2,3,4,5-tetrahydrodipicolinate + NADH + H+ (R04198, EC 1.17.1.8). Catalysed by 4-hydroxy-tetrahydrodipicolinate reductase: PGRAT_20715. Alternatively: 2,3,4,5-Tetrahydrodipicolinate + NADP+ + H2O <=> (2S,4S)-4-Hydroxy-2,3,4,5-tetrahydrodipicolinate + NADPH + H+ (R04199, EC 1.17.1.8). Catalysed by 4-hydroxy-tetrahydrodipicolinate reductase: PGRAT_20715.
Step 5: 2,3,4,5-Tetrahydrodipicolinate <=> LL-2,6-Diaminoheptanedioate. LL-2,6-Diaminoheptanedioate + 2-Oxoglutarate <=> 2,3,4,5-Tetrahydrodipicolinate + L-Glutamate + H2O (R07613, EC 2.6.1.83). Catalysed by LL-diaminopimelate aminotransferase: PGRAT_24440.
Step 6: LL-2,6-Diaminoheptanedioate <=> meso-2,6-Diaminoheptanedioate (R02735, EC 5.1.1.7). Catalysed by diaminopimelate epimerase: PGRAT_13450.
Step 7: meso-2,6-Diaminoheptanedioate => L-Lysine. meso-2,6-Diaminoheptanedioate <=> L-Lysine + CO2 (R00451, EC 4.1.1.20). Catalysed by diaminopimelate decarboxylase: PGRAT_21230.

Lysine biosynthesis, succinyl-DAP pathway, aspartate => lysine (module M00016, partly present)
Step 1: L-Aspartate => 4-Phospho-L-aspartate. Reaction R00480 (PGRAT_18330, PGRAT_21850), as in step 1 of module M00527.
Step 2: 4-Phospho-L-aspartate => L-Aspartate 4-semialdehyde. Reaction R02291 (PGRAT_13970), as in step 2 of module M00527.
Step 3: L-Aspartate 4-semialdehyde => (2S,4S)-4-Hydroxy-2,3,4,5-tetrahydrodipicolinate. Reaction R10147 (PGRAT_18190, PGRAT_18325), as in step 3 of module M00527.
Step 4: (2S,4S)-4-Hydroxy-2,3,4,5-tetrahydrodipicolinate => 2,3,4,5-Tetrahydrodipicolinate. Reaction R04198 (PGRAT_20715), as in step 4 of module M00527. Alternatively: Reaction R04199 (PGRAT_20715), as in step 4 of module M00527.
Step 5: 2,3,4,5-Tetrahydrodipicolinate => N-Succinyl-2-L-amino-6-oxoheptanedioate. Reaction R04365. No gene is listed for this step.
Step 6: N-Succinyl-2-L-amino-6-oxoheptanedioate <=> N-Succinyl-LL-2,6-diaminoheptanedioate. N-Succinyl-LL-2,6-diaminoheptanedioate + 2-Oxoglutarate <=> N-Succinyl-2-L-amino-6-oxoheptanedioate + L-Glutamate (R04475, EC 2.6.1.17). Catalysed by acetylornithine/N-succinyldiaminopimelate aminotransferase: PGRAT_29855.
Step 7: N-Succinyl-LL-2,6-diaminoheptanedioate => LL-2,6-Diaminoheptanedioate. N-Succinyl-LL-2,6-diaminoheptanedioate + H2O <=> Succinate + LL-2,6-Diaminoheptanedioate (R02734, EC 3.5.1.18). Catalysed by succinyl-diaminopimelate desuccinylase: PGRAT_21480.
Step 8: LL-2,6-Diaminoheptanedioate <=> meso-2,6-Diaminoheptanedioate. Reaction R02735 (PGRAT_13450), as in step 6 of module M00527.
Step 9: meso-2,6-Diaminoheptanedioate => L-Lysine. Reaction R00451 (PGRAT_21230), as in step 7 of module M00527.

Further reactions
- 2-Oxoadipate <=> L-2-Aminoadipate. L-2-Aminoadipate + 2-Oxoglutarate <=> 2-Oxoadipate + L-Glutamate (R01939, EC 2.6.1.39). Catalysed by 2-aminoadipate transaminase: PGRAT_10055, PGRAT_11335, PGRAT_24775.
- L-2-Amino-6-oxoheptanedioate <=> meso-2,6-Diaminoheptanedioate. meso-2,6-Diaminoheptanedioate + NADP+ + H2O <=> L-2-Amino-6-oxoheptanedioate + Ammonia + NADPH + H+ (R02755, EC 1.4.1.16). Catalysed by diaminopimelate dehydrogenase: PGRAT_14355.
- meso-2,6-Diaminoheptanedioate => UDP-N-acetylmuramoyl-L-alanyl-gamma-D-glutamyl-meso-2,6-diaminopimelate. ATP + UDP-N-acetylmuramoyl-L-alanyl-D-glutamate + meso-2,6-Diaminoheptanedioate <=> ADP + Orthophosphate + UDP-N-acetylmuramoyl-L-alanyl-gamma-D-glutamyl-meso-2,6-diaminopimelate (R02788, EC 6.3.2.13). Catalysed by UDP-N-acetylmuramoyl-L-alanyl-D-glutamate--2,6-diaminopimelate ligase: PGRAT_24580.
- UDP-N-acetylmuramoyl-L-alanyl-gamma-D-glutamyl-meso-2,6-diaminopimelate => UDP-N-acetylmuramoyl-L-alanyl-D-glutamyl-6-carboxy-L-lysyl-D-alanyl-D-alanine. ATP + UDP-N-acetylmuramoyl-L-alanyl-gamma-D-glutamyl-meso-2,6-diaminopimelate + D-Alanyl-D-alanine <=> ADP + Orthophosphate + UDP-N-acetylmuramoyl-L-alanyl-D-glutamyl-6-carboxy-L-lysyl-D-alanyl-D-alanine (R04617, EC 6.3.2.10). Catalysed by UDP-N-acetylmuramoyl-tripeptide--D-alanyl-D-alanine ligase: PGRAT_24575.
- L-Homoserine <=> L-Aspartate 4-semialdehyde. L-Homoserine + NAD+ <=> L-Aspartate 4-semialdehyde + NADH + H+ (R01773, EC 1.1.1.3). Catalysed by homoserine dehydrogenase: PGRAT_25655.
- L-Homoserine <=> L-Aspartate 4-semialdehyde. L-Homoserine + NADP+ <=> L-Aspartate 4-semialdehyde + NADPH + H+ (R01775, EC 1.1.1.3). Catalysed by homoserine dehydrogenase: PGRAT_25655.

Modules complete in this genome
- Lysine biosynthesis, DAP dehydrogenase pathway, aspartate => lysine (M00526)
- Lysine biosynthesis, DAP aminotransferase pathway, aspartate => lysine (M00527)
